A KEGG organism pathway
Organism: Siniperca chuatsi (mandarin fish) (Eukaryotes > Animals > Fishes > other Teleostei)
Projected from a reference pathway through KEGG orthologs, so not all of it need apply to this organism.

Interactions and regulation (reference wiring, genes placed by orthology)
  insb/ins activates insrb/insra.
  insrb/insra activates irs4b group (irs4b, irs2b, si:ch73-335l21.1, si:ch211-284e13.4, 122872245 [IRS2]).
  irs4b group activates pik3cb group (pik3cb, pik3cd, pik3r1, pik3r3b, pik3r2, 122870088 [PIK3CA_B_D], 122878181 [PIK3CA_B_D], 122886592 [PIK3CA_B_D], 122876770 [PIK3R1_2_3], 122878127 [PIK3R1_2_3], 122887535 [PIK3R1_2_3]).
  pik3cb group activates Phosphatidylinositol-3,4,5-trisphosphate.
  Phosphatidylinositol-3,4,5-trisphosphate activates akt1 group (akt1, akt3b, akt2, akt3a, 122888423 [AKT]).
  akt1 group activates adcy2b group (adcy2b, adcy2a, adcy3a, adcy5, adcy7, adcy8, adcy9a, 122877981 [ADCY1], 122887421 [ADCY1], 122863563 [ADCY3], 122882904 [ADCY6], 122883618 [ADCY6], si:dkey-206f10.1, 122868809 [ADCY9]).
  akt1 group inhibits foxo1a group (foxo1a, foxo3b, foxo6b, 122888851 [FOXO1]) by phosphorylation.
  akt1 group activates mtor/rptor/akt1s1 by phosphorylation.
  akt1 group indirectly activates prkaa1 group (prkaa1, prkaa2, prkab1a, prkab1b, prkab2, prkag1, prkag3a, prkag3b, 122887133 [PRKAG]).
  adcy2b group activates 3',5'-Cyclic AMP.
  3',5'-Cyclic AMP activates prkacaa group (prkacaa, prkacab, prkacba, prkacbb).
  prkacaa group inhibits foxo1a group by phosphorylation.
  foxo1a group induces expression of sod2, cat and atg5.
  prkaa1 group inhibits mtor/rptor/akt1s1.
  mtor/rptor/akt1s1 activates rps6kb1b/rps6kb1a/122873242 [RPS6KB] by phosphorylation.
  igf1/igf3 activates igf1rb/igf1ra.
  igf1rb/igf1ra activates kras/122875107 [HRAS].
  kras/122875107 [HRAS] activates pik3cb group.
  insb group (insb, ins, igf1, igf3) activates igf1rb/igf1ra.
  igf1rb/igf1ra activates si:ch73-335l21.1/si:ch211-284e13.4 and pik3cb group.
  si:ch73-335l21.1/si:ch211-284e13.4 activates pik3cb group.
  akt1 group inhibits foxo3b/foxo6b by phosphorylation.
  akt1 group activates mtor/rptor by phosphorylation.
  foxo3b/foxo6b induces expression of sod2/sod1 and hspa8b group (hspa8b, hspa1b, hspb6, 122869030 [HSPA1_6_8], 122869034 [HSPA1_6_8], 122881434 [HSPA1_6_8], 122888340 [HSPA1_6_8], 122888341 [HSPA1_6_8], 122888210 [CRYAB]).
  mtor/rptor activates rps6kb1b/rps6kb1a/122873242 [RPS6KB] by phosphorylation.
  mtor/rptor inhibits eif4ebp2.
  eif4ebp2 induces expression of sod2/sod1 and hspa8b group.
  sirt1 activates foxo1a group.
  prkaa1 group inhibits mtor/rptor.
  122862440 [HDAC1_2]/122862912 [HDAC1_2]/122865060 [HDAC1_2] indirectly inhibits sirt1.
  insrb/insra activates si:ch73-335l21.1/si:ch211-284e13.4 and pik3cd group (pik3cb, pik3cd, 122870088 [PIK3CA_B_D], 122878181 [PIK3CA_B_D], 122886592 [PIK3CA_B_D]).
  si:ch73-335l21.1/si:ch211-284e13.4 activates pik3cd group.
  pik3cd group activates Phosphatidylinositol-3,4,5-trisphosphate.
  rps6kb1b/rps6kb1a/122873242 [RPS6KB] inhibits foxa2/122863046 [FOXA2].
  foxa2/122863046 [FOXA2] induces expression of sod2 and cat.
  foxo3b/foxo6b induces expression of sod2 and cat.
  sirt1 activates foxo3b/foxo6b.

Genes
  122870088: phosphatidylinositol-4,5-bisphosphate 3-kinase catalytic subunit alpha/beta/delta [K00922; EC 2.7.1.153]
  122878181: phosphatidylinositol-4,5-bisphosphate 3-kinase catalytic subunit alpha/beta/delta [K00922; EC 2.7.1.153]
  pik3cb (122878474): phosphatidylinositol 4,5-bisphosphate 3-kinase catalytic subunit beta isoform isoform X1 [K00922; EC 2.7.1.153]
  pik3cd (122883224): phosphatidylinositol 4,5-bisphosphate 3-kinase catalytic subunit delta isoform isoform X1 [K00922; EC 2.7.1.153]
  122886592: phosphatidylinositol-4,5-bisphosphate 3-kinase catalytic subunit alpha/beta/delta [K00922; EC 2.7.1.153]
  pik3r1 (122865334): phosphatidylinositol 3-kinase regulatory subunit alpha isoform X1 [K02649]
  122876770: phosphoinositide-3-kinase regulatory subunit alpha/beta/delta [K02649]
  pik3r3b (122877580): phosphoinositide-3-kinase, regulatory subunit 3b (gamma) isoform X1 [K02649]
  122878127: phosphoinositide-3-kinase regulatory subunit alpha/beta/delta [K02649]
  pik3r2 (122887224): phosphatidylinositol 3-kinase regulatory subunit beta [K02649]
  122887535: phosphoinositide-3-kinase regulatory subunit alpha/beta/delta [K02649]
  122875107: GTPase HRas [K02833]
  122869030: heat shock 70 kDa protein 1-like [K03283]
  122869034: heat shock 70 kDa protein 1 [K03283]
  hspa8b (122879104): heat shock protein family A (Hsp70) member 8b [K03283]
  122881434: heat shock cognate 71 kDa protein-like [K03283]
  hspa1b (122882937): heat shock 70 kDa protein-like [K03283]
  122888340: heat shock cognate 71 kDa protein [K03283]
  122888341: heat shock cognate 70 kDa protein-like [K03283]
  clpb (122879147): ATP-dependent Clp protease ATP-binding subunit ClpB [K03695]
  cat (122875219): catalase [K03781; EC 1.11.1.6]
  prkacaa (122868669): protein kinase, cAMP-dependent, catalytic, alpha, genome duplicate a isoform X1 [K04345; EC 2.7.11.11]
  prkacab (122873333): cAMP-dependent protein kinase catalytic subunit alpha [K04345; EC 2.7.11.11]
  prkacba (122877466): protein kinase, cAMP-dependent, catalytic, beta a isoform X1 [K04345; EC 2.7.11.11]
  prkacbb (122887397): protein kinase, cAMP-dependent, catalytic, beta b isoform X1 [K04345; EC 2.7.11.11]
  akt1 (122861346): RAC-alpha serine/threonine-protein kinase [K04456; EC 2.7.11.1]
  akt3b (122873144): RAC-gamma serine/threonine-protein kinase [K04456; EC 2.7.11.1]
  akt2 (122878451): RAC-beta serine/threonine-protein kinase [K04456; EC 2.7.11.1]
  akt3a (122884935): RAC-gamma serine/threonine-protein kinase isoform X1 [K04456; EC 2.7.11.1]
  122888423: RAC-beta serine\/threonine-protein kinase-like [K04456; EC 2.7.11.1]
  insb (122880879): preproinsulin b [K04526]
  ins (122888298): insulin [K04526]
  insrb (122878004): insulin receptor b [K04527; EC 2.7.10.1]
  insra (122887603): insulin receptor a isoform X1 [K04527; EC 2.7.10.1]
  sod2 (122862609): superoxide dismutase [Mn], mitochondrial isoform X1 [K04564; EC 1.15.1.1]
  sod1 (122887810): superoxide dismutase, Cu-Zn family [K04565; EC 1.15.1.1]
  122873242: ribosomal protein S6 kinase beta-2-like isoform X1 [K04688; EC 2.7.11.1]
  rps6kb1b (122878761): ribosomal protein S6 kinase beta-1 isoform X1 [K04688; EC 2.7.11.1]
  rps6kb1a (122888190): ribosomal protein S6 kinase beta-1 isoform X1 [K04688; EC 2.7.11.1]
  igf1rb (122874941): insulin-like growth factor 1b receptor [K05087; EC 2.7.10.1]
  igf1ra (122875174): insulin-like growth factor 1a receptor [K05087; EC 2.7.10.1]
  igf1 (122871522): insulin-like growth factor I isoform X1 [K05459]
  igf3 (122883752): insulin-like growth factor 3 [K05459]
  122862440: probable histone deacetylase 1-B isoform X1 [K06067; EC 3.5.1.98]
  122862912: histone deacetylase 2 [K06067; EC 3.5.1.98]
  122865060: probable histone deacetylase 1-B [K06067; EC 3.5.1.98]
  irs4b (122869974): insulin receptor substrate 2-B isoform X1 [K07187]
  122872245: insulin receptor substrate 2-like isoform X1 [K07187]
  irs2b (122885444): insulin receptor substrate 2 isoform X1 [K07187]
  prkaa1 (122866157): 5'-AMP-activated protein kinase catalytic subunit alpha-1 [K07198; EC 2.7.11.31]
  prkaa2 (122877156): 5'-AMP-activated protein kinase catalytic subunit alpha-2 isoform X1 [K07198; EC 2.7.11.31]
  prkab1a (122865732): 5'-AMP-activated protein kinase subunit beta-1a [K07199]
  prkab1b (122876033): 5'-AMP-activated protein kinase subunit beta-1b [K07199]
  prkab2 (122886406): 5'-AMP-activated protein kinase subunit beta-2 [K07199]
  prkag1 (122867091): 5'-AMP-activated protein kinase subunit gamma-1 [K07200]
  prkag3a (122872181): 5'-AMP-activated protein kinase subunit gamma-1 isoform X1 [K07200]
  prkag3b (122885372): 5'-AMP-activated protein kinase subunit gamma-3b [K07200]
  122887133: 5'-AMP-activated protein kinase subunit gamma-1-like isoform X1 [K07200]
  foxo1a (122878567): forkhead box protein O1-A [K07201]
  122888851: forkhead box protein O1-A-like isoform X1 [K07201]
  mtor (122883280): serine/threonine-protein kinase mTOR [K07203; EC 2.7.11.1]
  rptor (122872748): regulatory-associated protein of mTOR isoform X1 [K07204]
  kras (122874834): GTPase KRas isoform X1 [K07827]
  foxa2 (122862462): forkhead box protein A2 [K08035]
  122863046: hepatocyte nuclear factor 3-beta-like isoform X1 [K08035]
  122877981: adenylate cyclase 1 [K08041; EC 4.6.1.1]
  122887421: adenylate cyclase 1 [K08041; EC 4.6.1.1]
  adcy2b (122864522): adenylate cyclase type 2b isoform X1 [K08042; EC 4.6.1.1]
  adcy2a (122881549): adenylate cyclase type 2 isoform X1 [K08042; EC 4.6.1.1]
  122863563: adenylate cyclase 3 [K08043; EC 4.6.1.1]
  adcy3a (122880946): adenylate cyclase type 3 [K08043; EC 4.6.1.1]
  adcy5 (122885099): adenylate cyclase type 5 [K08045; EC 4.6.1.1]
  122882904: adenylate cyclase type 6-like isoform X1 [K08046; EC 4.6.1.1]
  122883618: adenylate cyclase type 6-like [K08046; EC 4.6.1.1]
  adcy7 (122863875): adenylate cyclase type 7 isoform X1 [K08047; EC 4.6.1.1]
  si:dkey-206f10.1 (122862945): adenylate cyclase type 8 isoform X1 [K08048; EC 4.6.1.1]
  adcy8 (122887074): adenylate cyclase type 8 isoform X1 [K08048; EC 4.6.1.1]
  122868809: adenylate cyclase 9 [K08049; EC 4.6.1.1]
  adcy9a (122873932): adenylate cyclase type 9 isoform X1 [K08049; EC 4.6.1.1]
  atg5 (122882275): autophagy protein 5 isoform X1 [K08339]
  foxo3b (122862797): forkhead box protein O3B [K09408]
  foxo6b (122863992): forkhead box protein O6b [K09408]
  hspb6 (122881468): heat shock protein beta-6 isoform X1 [K09542]
  122888210: alpha-crystallin B chain-like isoform X1 [K09542]
  sirt1 (122884868): NAD-dependent protein deacetylase sirtuin-1 [K11411; EC 2.3.1.286]
  si:ch73-335l21.1 (122870633): insulin receptor substrate 1-B isoform X1 [K16172]
  si:ch211-284e13.4 (122888843): insulin receptor substrate 1-B isoform X1 [K16172]
  akt1s1 (122868740): uncharacterized protein akt1s1 [K16184]
  eif4ebp2 (122884381): eukaryotic translation initiation factor 4E binding protein 2 [K18644]

This pathway is Longevity regulating pathway - multiple species - Siniperca chuatsi (mandarin fish).
KEGG pathway schu04213
Class: Organismal Systems > Aging
